TCA cycle in Thiohalocapsa PB-PSB1

Genome GCA_016745215.1 (Gammaproteobacteria); 12 of 16 orthologous groups present.

- GltA, Citrate synthase (COG0372; EC 2.3.3.16): N838_19520 (QQO55211.1, 441 aa), N838_22170 (QQO55648.1, 428 aa), N838_29675 (QQO56914.1, 432 aa)
  oxaloacetate + acetyl-CoA + H2O = citrate + CoA + H(+)
- AcnA, Aconitase A (COG1048; EC 4.2.1.3): N838_32555 (QQO57382.1, 886 aa)
  citrate = D-threo-isocitrate
- Icd, Isocitrate dehydrogenase (COG0538; EC 1.1.1.42): N838_07965 (QQO53311.1, 418 aa)
  D-threo-isocitrate + NADP(+) = 2-oxoglutarate + CO2 + NADPH
- LeuB, Isocitrate dehydrogenase (COG0473; EC 1.1.1.42): N838_17650 (QQO54901.1, 362 aa)
  D-threo-isocitrate + NADP(+) = 2-oxoglutarate + CO2 + NADPH
- SucA, 2-oxoglutarate dehydrogenase complex, dehydrogenase (E1) component (COG0567; EC 1.2.4.2): N838_31850 (QQO57267.1, 974 aa)
  N(6)-[(R)-lipoyl]-L-lysyl-[protein] + 2-oxoglutarate + H(+) = N(6)-[(R)-S(8)-succinyldihydrolipoyl]-L-lysyl-[protein] + CO2
- SucD, Succinyl-CoA synthetase, alpha subunit (COG0074; EC 6.2.1.5): N838_18435 (QQO55032.1, 290 aa)
  succinate + ATP + CoA = succinyl-CoA + ADP + phosphate
- SucC, Succinyl-CoA synthetase, beta subunit (COG0045; EC 6.2.1.5): N838_18440 (QQO55033.1, 387 aa)
  succinate + ATP + CoA = succinyl-CoA + ADP + phosphate
- SdhA, Succinate dehydrogenase, flavoprotein subunit (COG1053; EC 1.3.5.1): N838_08140 (QQO53341.1, 620 aa), N838_10740 (QQO53760.1, 667 aa), N838_18895 (QQO55101.1, 587 aa), N838_25385 (QQO56197.1, 628 aa), N838_25685 (QQO56250.1, 563 aa)
  a quinone + succinate = fumarate + a quinol
- SdhB/FrdB, Succinate dehydrogenase, Fe-S protein subunit (COG0479; EC 1.3.5.1): N838_18890 (QQO55100.1, 230 aa), N838_25380 (QQO56196.1, 259 aa), N838_25680 (QQO56249.1, 338 aa)
  a quinone + succinate = fumarate + a quinol
- TtdA, Fumarate hydratase class I, N-terminal domain (COG1951; EC 4.2.1.2): N838_18590 (QQO55055.1, 507 aa)
  (S)-malate = fumarate + H2O
- FumA, Fumarate hydratase class I, C-terminal domain (COG1838; EC 4.2.1.2): N838_18590 (QQO55055.1, 507 aa)
  (S)-malate = fumarate + H2O
- Mdh, Malate dehydrogenase (COG0039; EC 1.1.1.37): N838_05590 (QQO52918.1, 329 aa)
  (S)-malate + NAD(+) = oxaloacetate + NADH + H(+)
Not found in this genome: AcnB (COG1049), IcdM (COG2838), FumC (COG0114), AllD (COG2055)
